Organism: Saccharum spontaneum

Inferred computationally, by protein orthology, from the curated rice pathway; names of forms and residue numbers follow that pathway's proteins.

Steps in order:

Step 1. GA14+O2+alpha-ketoglutarate->GA37+CO2+succinate
Inputs: GA14 + O2 + 2OG
Outputs: GA37 + CO2 + SUCCA
Compartment: cytosol
Where:
  GA14 = gibberellin A14
  2OG = 2-oxoglutarate(2-)
  GA37 = gibberellin A37
  SUCCA = succinate(2-)
Leads to: step 2

Step 2. GA37+alpha-ketoglutarate+O2->GA36+succinate+CO2+H2O
Inputs: GA37 + 2OG + O2
Outputs: GA36 + SUCCA + CO2 + H2O
Compartment: cytosol
Where:
  GA36 = gibberellin A36
Leads to: step 3

Step 3. GA36+O2+alpha-ketoglutarate->GA4+succinate+CO2
Inputs: GA36 + O2 + 2OG
Outputs: GA4 + SUCCA + CO2
Compartment: cytosol
Where:
  GA4 = gibberellin A4

These steps make up the pathway: Gibberellin biosynthesis II (early C-3 hydroxylation)
Plant Reactome R-SSP-1119377; GO: gibberellin biosynthetic process (GO:0009686)

Part of: Hormone signaling, transport, and metabolism